RNA biosynthesis > RNA polymerase II-dependent transcription > pre-initiation complex > TFIIh basal transcription factor complex > XPD-type subunit
Arabidopsis thaliana, MapMan bin assignment (Mercator4 X4, Ensembl Plants 39)

Identifier: 15.3.2.6.1
Parent bin: RNA biosynthesis > RNA polymerase II-dependent transcription > pre-initiation complex > TFIIh basal transcription factor complex

Genes assigned to this bin (1):
- UVH6 (RAD3-like DNA-binding helicase protein)
